Organism: Aegilops tauschii
Source: MapMan bin assignment (PLAZA 5.0)

Component (1):
AET3Gv20787800

Component (1):
AET4Gv20455000

Component (1):
AET3Gv20064700

MapMan bin: Coenzyme metabolism > iron-sulfur cluster assembly machinery > plastidial SUF system > assembly phase > SUF-BCD scaffold complex
Identifier: 7.11.1.1.1
Parent bin: Coenzyme metabolism > iron-sulfur cluster assembly machinery > plastidial SUF system > assembly phase
Child terms with annotated genes: Coenzyme metabolism > iron-sulfur cluster assembly machinery > plastidial SUF system > assembly phase > SUF-BCD scaffold complex > component SUF-B (1); Coenzyme metabolism > iron-sulfur cluster assembly machinery > plastidial SUF system > assembly phase > SUF-BCD scaffold complex > component SUF-C (1); Coenzyme metabolism > iron-sulfur cluster assembly machinery > plastidial SUF system > assembly phase > SUF-BCD scaffold complex > component SUF-D (1)
